Pedobacter_sp__Leaf194_SEED_model (roschlec/phdproject): Reactions with no subsystem (part 2 of 3)
Organism: Pedobacter sp. Leaf194
355 reactions and 301 genes.

110. 8-methyl-3-hydroxy-decanoyl-ACP hydro-lyase, EC 4.2.1.0
   8-methyl-3-hydroxy-decanoyl-ACP => 8-methyl-trans-dec-2-enoyl-ACP + H2O  (cytosol_0)
   Genes: unknown gene

111. 8-methyl-trans-dec-2-enoyl-ACP:NAD+ oxidoreductase (A-specific), EC 1.3.1.0
   NADH + 8-methyl-trans-dec-2-enoyl-ACP + H+ => NAD + 8-methyl-decanoyl-ACP  (cytosol_0)
   Genes: unknown gene

112. 8-methyl-decanoyl-ACP:malonyl-[acyl-carrier-protein] C-acyltransferase (decarboxylating), EC 2.3.1.0
   Malonyl-acyl-carrierprotein- + 8-methyl-decanoyl-ACP => CO2 + ACP + 10-methyl-3-oxo-dodecanoyl-ACP  (cytosol_0)
   Genes: (fig|1736297.5.peg.3382 or fig|1736297.5.peg.3371 or fig|1736297.5.peg.1659 or fig|1736297.5.peg.189) and (fig|1736297.5.peg.3608 or fig|1736297.5.peg.689)

113. 10-methyl-3-oxo-dodecanoyl-ACP:NADP+ oxidoreductase, EC 1.1.1.0
   NADPH + H+ + 10-methyl-3-oxo-dodecanoyl-ACP <=> NADP + 10-methyl-3-hydroxy-dodecanoyl-ACP  (cytosol_0)
   Genes: fig|1736297.5.peg.2639 or fig|1736297.5.peg.1658 or fig|1736297.5.peg.2661 or fig|1736297.5.peg.1314 or fig|1736297.5.peg.2545 or fig|1736297.5.peg.2411 or fig|1736297.5.peg.3603 or fig|1736297.5.peg.2947 or fig|1736297.5.peg.2539 or fig|1736297.5.peg.1081

114. 10-methyl-3-hydroxy-dodecanoyl-ACP hydro-lyase, EC 4.2.1.0
   10-methyl-3-hydroxy-dodecanoyl-ACP => H2O + 10-methyl-trans-dodec-2-enoyl-ACP  (cytosol_0)
   Genes: unknown gene

115. 10-methyl-trans-dodec-2-enoyl-ACP:NAD+ oxidoreductase (A-specific), EC 1.3.1.0
   NADH + 10-methyl-trans-dodec-2-enoyl-ACP + H+ => NAD + 10-methyl-dodecanoyl-ACP  (cytosol_0)
   Genes: unknown gene

116. 10-methyl-dodecanoyl-ACP:malonyl-[acyl-carrier-protein] C-acyltransferase (decarboxylating), EC 2.3.1.0
   Malonyl-acyl-carrierprotein- + 10-methyl-dodecanoyl-ACP => CO2 + ACP + 12-methyl-3-oxo-tetra-decanoyl-ACP  (cytosol_0)
   Genes: (fig|1736297.5.peg.3382 or fig|1736297.5.peg.3371 or fig|1736297.5.peg.1659 or fig|1736297.5.peg.189) and (fig|1736297.5.peg.689 or fig|1736297.5.peg.3608)

117. 12-methyl-3-oxo-tetra-decanoyl-ACP:NADP+ oxidoreductase, EC 1.1.1.0
   NADPH + H+ + 12-methyl-3-oxo-tetra-decanoyl-ACP <=> NADP + 12-methyl-3-hydroxy-tetra-decanoyl-ACP  (cytosol_0)
   Genes: fig|1736297.5.peg.2539 or fig|1736297.5.peg.1081 or fig|1736297.5.peg.2545 or fig|1736297.5.peg.2411 or fig|1736297.5.peg.3603 or fig|1736297.5.peg.2947 or fig|1736297.5.peg.1314 or fig|1736297.5.peg.2639 or fig|1736297.5.peg.1658 or fig|1736297.5.peg.2661

118. 12-methyl-3-hydroxy-tetra-decanoyl-ACP hydro-lyase, EC 4.2.1.0
   12-methyl-3-hydroxy-tetra-decanoyl-ACP => 12-methyl-trans-tetra-dec-2-enoyl-ACP + H2O  (cytosol_0)
   Genes: unknown gene

119. 12-methyl-trans-tetra-dec-2-enoyl-ACP:NAD+ oxidoreductase (A-specific), EC 1.3.1.0
   12-methyl-trans-tetra-dec-2-enoyl-ACP + H+ + NADH => 12-methyl-tetra-decanoyl-ACP + NAD  (cytosol_0)
   Genes: unknown gene

120. 12-methyl-tetra-decanoyl-ACP:malonyl-[acyl-carrier-protein] C-acyltransferase (decarboxylating), EC 2.3.1.0
   Malonyl-acyl-carrierprotein- + 12-methyl-tetra-decanoyl-ACP => CO2 + ACP + 14-methyl-3-oxo-hexa-decanoyl-ACP  (cytosol_0)
   Genes: (fig|1736297.5.peg.3382 or fig|1736297.5.peg.3371 or fig|1736297.5.peg.1659 or fig|1736297.5.peg.189) and (fig|1736297.5.peg.689 or fig|1736297.5.peg.3608)

121. 14-methyl-3-oxo-hexa-decanoyl-ACP:NADP+ oxidoreductase, EC 1.1.1.0
   NADPH + H+ + 14-methyl-3-oxo-hexa-decanoyl-ACP <=> NADP + 14-methyl-3-hydroxy-hexa-decanoyl-ACP  (cytosol_0)
   Genes: fig|1736297.5.peg.2639 or fig|1736297.5.peg.1658 or fig|1736297.5.peg.2661 or fig|1736297.5.peg.1314 or fig|1736297.5.peg.2545 or fig|1736297.5.peg.2947 or fig|1736297.5.peg.2411 or fig|1736297.5.peg.3603 or fig|1736297.5.peg.2539 or fig|1736297.5.peg.1081

122. 14-methyl-3-hydroxy-hexa-decanoyl-ACP hydro-lyase, EC 4.2.1.0
   14-methyl-3-hydroxy-hexa-decanoyl-ACP => H2O + 14-methyl-trans-hexa-dec-2-enoyl-ACP  (cytosol_0)
   Genes: unknown gene

123. 14-methyl-trans-hexa-dec-2-enoyl-ACP:NAD+ oxidoreductase (A-specific), EC 1.3.1.0
   H+ + 14-methyl-trans-hexa-dec-2-enoyl-ACP + NADH => 14-methyl-hexa-decanoyl-ACP + NAD  (cytosol_0)
   Genes: unknown gene

124. CDP-diacylglycerol synthetase (n-C14:0), EC 2.7.7.41
   CTP + 1,2-ditetradecanoyl-sn-glycerol 3-phosphate <=> PPi + H+ + CDP-1,2-ditetradecanoylglycerol  (cytosol_0)
   Genes: fig|1736297.5.peg.201

125. Phosphatidylserine syntase (n-C14:0), EC 2.7.8.8
   L-Serine + CDP-1,2-ditetradecanoylglycerol => CMP + 2 H+ + phosphatidylserine ditetradecanoyl  (cytosol_0)
   Genes: fig|1736297.5.peg.1935

126. Phosphatidylserine decarboxylase (n-C14:0), EC 4.1.1.65
   2 H+ + phosphatidylserine ditetradecanoyl <=> CO2 + phosphatidylethanolamine ditetradecanoyl  (cytosol_0)
   Genes: fig|1736297.5.peg.173

127. diacylglycerol kinase (n-C14:0), EC 2.7.1.107
   ATP + 1,2-Diacyl-sn-glycerol ditetradecanoyl <=> ADP + 1,2-ditetradecanoyl-sn-glycerol 3-phosphate  (cytosol_0)
   Genes: fig|1736297.5.peg.3901

128. myristoyl-1-acylglycerol-3-phosphate O-acyltransferase, EC 2.3.1.51
   H+ + Myristoyl-CoA + 1-tetradecanoyl-sn-glycerol 3-phosphate => CoA + 1,2-ditetradecanoyl-sn-glycerol 3-phosphate  (cytosol_0)
   Genes: fig|1736297.5.peg.598 or fig|1736297.5.peg.3843

129. anteisoheptadecanoyl-lipoteichoic acid synthesis (n=24), linked, N-acetylglucosamine substituted, EC 2.7.8.-
   24 UDP-N-acetylglucosamine + Anteisoheptadecanoyllipoteichoic acid (n=24), linked, unsubstituted <=> 24 UDP + Anteisoheptadecanoyllipoteichoic acid (n=24), linked, N-acetyl-D-glucosamine  (cytosol_0)
   Genes: fig|1736297.5.peg.2804

130. citrate hydroxymutase, EC 4.2.1.3
   Citrate <=> Isocitrate  (cytosol_0)
   Genes: unknown genes and fig|1736297.5.peg.976 and unknown genes

131. DNA replication
   => DNA replication  (cytosol_0)
   Genes: fig|1736297.5.peg.2134 and fig|1736297.5.peg.1443 and fig|1736297.5.peg.3140 and fig|1736297.5.peg.3880 and fig|1736297.5.peg.515 and fig|1736297.5.peg.3809 and fig|1736297.5.peg.1589 and (fig|1736297.5.peg.2855 or fig|1736297.5.peg.703 or fig|1736297.5.peg.2850) and (fig|1736297.5.peg.126 or fig|1736297.5.peg.125) and unknown gene and fig|1736297.5.peg.1165 and fig|1736297.5.peg.2133 and (fig|1736297.5.peg.2560 or fig|1736297.5.peg.3963 or fig|1736297.5.peg.1704) and fig|1736297.5.peg.1157 and unknown gene and fig|1736297.5.peg.3451 and fig|1736297.5.peg.4215 and unknown gene and fig|1736297.5.peg.2570 and fig|1736297.5.peg.2669 and fig|1736297.5.peg.2528 and fig|1736297.5.peg.2755 and unknown gene

132. aminopeptidase, EC 3.4.13.18
   H2O + gly-asp-L <=> Glycine + L-Aspartate  (cytosol_0)
   Genes: (fig|1736297.5.peg.2013 or fig|1736297.5.peg.923) or fig|1736297.5.peg.3537 or (fig|1736297.5.peg.1298 or fig|1736297.5.peg.4093) or (fig|1736297.5.peg.4093 or fig|1736297.5.peg.1298)

133. Gly-Phe aminopeptidase, EC 3.4.11.2
   H2O + Gly-Phe <=> Glycine + L-Phenylalanine  (cytosol_0)
   Genes: (fig|1736297.5.peg.923 or fig|1736297.5.peg.2013) or fig|1736297.5.peg.3537 or (fig|1736297.5.peg.4093 or fig|1736297.5.peg.1298) or (fig|1736297.5.peg.1298 or fig|1736297.5.peg.4093)

134. aminopeptidase, EC 3.4.13.18
   H2O + L-alanylglycine <=> Glycine + L-Alanine  (cytosol_0)
   Genes: (fig|1736297.5.peg.2013 or fig|1736297.5.peg.923) or fig|1736297.5.peg.3537 or (fig|1736297.5.peg.1298 or fig|1736297.5.peg.4093) or (fig|1736297.5.peg.4093 or fig|1736297.5.peg.1298)

135. Gly-Try aminopeptidase, EC 3.4.11.2
   H2O + Gly-Tyr <=> Glycine + L-Tyrosine  (cytosol_0)
   Genes: (fig|1736297.5.peg.923 or fig|1736297.5.peg.2013) or fig|1736297.5.peg.3537 or (fig|1736297.5.peg.1298 or fig|1736297.5.peg.4093) or (fig|1736297.5.peg.4093 or fig|1736297.5.peg.1298)

136. aminopeptidase, EC 3.4.13.18
   H2O + Gly-Gln <=> Glycine + L-Glutamine  (cytosol_0)
   Genes: (fig|1736297.5.peg.2013 or fig|1736297.5.peg.923) or fig|1736297.5.peg.3537 or (fig|1736297.5.peg.4093 or fig|1736297.5.peg.1298) or (fig|1736297.5.peg.4093 or fig|1736297.5.peg.1298)

137. Gly-Cys aminopeptidase, EC 3.4.11.2
   H2O + Gly-Cys <=> Glycine + L-Cysteine  (cytosol_0)
   Genes: (fig|1736297.5.peg.923 or fig|1736297.5.peg.2013) or fig|1736297.5.peg.3537 or (fig|1736297.5.peg.1298 or fig|1736297.5.peg.4093) or (fig|1736297.5.peg.4093 or fig|1736297.5.peg.1298)

138. methionyl aminopeptidase
   H2O + gly-glu-L <=> L-Glutamate + Glycine  (cytosol_0)
   Genes: (fig|1736297.5.peg.2013 or fig|1736297.5.peg.923) or fig|1736297.5.peg.3537 or (fig|1736297.5.peg.1298 or fig|1736297.5.peg.4093) or (fig|1736297.5.peg.4093 or fig|1736297.5.peg.1298)

139. 10-Formyltetrahydrofolate:L-glutamate ligase (ADP-forming), EC 6.3.2.12, 6.3.2.17
   ATP + L-Glutamate + 10-Formyltetrahydrofolate => ADP + Phosphate + H+ + 10-Formyl-THF-L-glutamate  (cytosol_0)
   Genes: fig|1736297.5.peg.1519 and fig|1736297.5.peg.1519

140. methionyl aminopeptidase
   H2O + ala-L-glu-L <=> L-Glutamate + L-Alanine  (cytosol_0)
   Genes: (fig|1736297.5.peg.2013 or fig|1736297.5.peg.923) or fig|1736297.5.peg.3537 or (fig|1736297.5.peg.1298 or fig|1736297.5.peg.4093) or (fig|1736297.5.peg.1298 or fig|1736297.5.peg.4093)

141. 4-Hydroxy-L-glutamate:2-oxoglutarate aminotransferase, EC 2.6.1.23
   2-Oxoglutarate + 4-Hydroxy-L-glutamate <=> L-Glutamate + 4-Hydroxy-2-oxoglutarate  (cytosol_0)
   Genes: fig|1736297.5.peg.2408 or fig|1736297.5.peg.2011 or fig|1736297.5.peg.3826 or fig|1736297.5.peg.3584 or fig|1736297.5.peg.652

142. gamma glutamyltranspeptidase family protein, EC 2.3.2.2
   L-Glutamate + H+ + L-3-Cyanoalanine => H2O + CO2 + gamma-Glutamyl-3-aminopropiononitrile  (cytosol_0)
   Genes: fig|1736297.5.peg.772

143. ATP:L-glutamate 1-phosphotransferase, EC 2.7.2.13
   ATP + L-Glutamate + H+ <=> ADP + L-Glutamyl 1-phosphate  (cytosol_0)
   Genes: fig|1736297.5.peg.2801

144. methionyl aminopeptidase
   H2O + ala-L-Thr-L <=> L-Alanine + L-Threonine  (cytosol_0)
   Genes: (fig|1736297.5.peg.923 or fig|1736297.5.peg.2013) or fig|1736297.5.peg.3537 or (fig|1736297.5.peg.1298 or fig|1736297.5.peg.4093) or (fig|1736297.5.peg.4093 or fig|1736297.5.peg.1298)

145. aminopeptidase, EC 3.4.13.18
   H2O + Ala-Gln <=> L-Alanine + L-Glutamine  (cytosol_0)
   Genes: (fig|1736297.5.peg.923 or fig|1736297.5.peg.2013) or fig|1736297.5.peg.3537 or (fig|1736297.5.peg.4093 or fig|1736297.5.peg.1298) or (fig|1736297.5.peg.4093 or fig|1736297.5.peg.1298)

146. aminopeptidase, EC 3.4.13.18
   H2O + ala-L-asp-L <=> L-Alanine + L-Aspartate  (cytosol_0)
   Genes: (fig|1736297.5.peg.2013 or fig|1736297.5.peg.923) or fig|1736297.5.peg.3537 or (fig|1736297.5.peg.4093 or fig|1736297.5.peg.1298) or (fig|1736297.5.peg.4093 or fig|1736297.5.peg.1298)

147. aminopeptidase, EC 3.4.13.18
   H2O + Ala-His <=> L-Alanine + L-Histidine  (cytosol_0)
   Genes: (fig|1736297.5.peg.923 or fig|1736297.5.peg.2013) or fig|1736297.5.peg.3537 or (fig|1736297.5.peg.1298 or fig|1736297.5.peg.4093) or (fig|1736297.5.peg.4093 or fig|1736297.5.peg.1298)

148. methionyl aminopeptidase
   H2O + H+ + met-L-ala-L <=> L-Alanine + L-Methionine  (cytosol_0)
   Genes: (fig|1736297.5.peg.923 or fig|1736297.5.peg.2013) or fig|1736297.5.peg.3537 or (fig|1736297.5.peg.4093 or fig|1736297.5.peg.1298) or (fig|1736297.5.peg.1298 or fig|1736297.5.peg.4093)

149. aminopeptidase, EC 3.4.13.18
   H2O + Gly-Met <=> Glycine + L-Methionine  (cytosol_0)
   Genes: (fig|1736297.5.peg.923 or fig|1736297.5.peg.2013) or fig|1736297.5.peg.3537 or (fig|1736297.5.peg.4093 or fig|1736297.5.peg.1298) or (fig|1736297.5.peg.4093 or fig|1736297.5.peg.1298)

150. Gly-Leu aminopeptidase, EC 3.4.11.2
   H2O + Gly-Leu <=> Glycine + L-Leucine  (cytosol_0)
   Genes: (fig|1736297.5.peg.2013 or fig|1736297.5.peg.923) or fig|1736297.5.peg.3537 or (fig|1736297.5.peg.4093 or fig|1736297.5.peg.1298) or (fig|1736297.5.peg.1298 or fig|1736297.5.peg.4093)

151. Glycodeoxycholate amidohydrolase, EC 3.5.1.24
   H2O + Glycodeoxycholate <=> Glycine + Deoxycholate  (cytosol_0)
   Genes: fig|1736297.5.peg.4184 or fig|1736297.5.peg.723 or fig|1736297.5.peg.1527 or fig|1736297.5.peg.1526

152. methionyl aminopeptidase
   H2O + gly-asn-L <=> Glycine + L-Asparagine  (cytosol_0)
   Genes: (fig|1736297.5.peg.2013 or fig|1736297.5.peg.923) or fig|1736297.5.peg.3537 or (fig|1736297.5.peg.4093 or fig|1736297.5.peg.1298) or (fig|1736297.5.peg.1298 or fig|1736297.5.peg.4093)

153. Taurodeoxycholate amidohydrolase, EC 3.5.1.24
   H2O + Taurodeoxycholate <=> Taurine + Deoxycholate  (cytosol_0)
   Genes: fig|1736297.5.peg.1526 or fig|1736297.5.peg.723 or fig|1736297.5.peg.4184 or fig|1736297.5.peg.1527

154. L-Histidinol:NAD+ oxidoreductase, EC 1.1.1.23
   H2O + 2 NAD + L-Histidinol <=> 2 NADH + 3 H+ + L-Histidine  (cytosol_0)
   Genes: fig|1736297.5.peg.2458

155. thiazole phosphate synthesis
   ATP + L-Tyrosine + L-Cysteine + 1-deoxy-D-xylulose5-phosphate => H2O + CO2 + PPi + AMP + L-Alanine + 2 H+ + 4-Methyl-5--2-phosphoethyl-thiazole + 4-Hydroxy-benzylalcohol  (cytosol_0)
   Genes: unknown gene and (fig|1736297.5.peg.17 or fig|1736297.5.peg.2033) and unknown genes and (fig|1736297.5.peg.2171 or fig|1736297.5.peg.3747)

156. ATP:guanidinoethyyl-methyl-phosphate phosphotransferase, EC 2.7.3.7
   ATP + Guanidinoethyl methyl phosphate <=> ADP + H+ + N'-Phosphoguanidinoethyl methyl phosphate  (cytosol_0)
   Genes: fig|1736297.5.peg.3620 or fig|1736297.5.peg.1616

157. Sulfate adenyltransferase
   H2O + ATP + GTP + Sulfate <=> Phosphate + PPi + GDP + H+ + APS  (cytosol_0)
   Genes: fig|1736297.5.peg.1991 and fig|1736297.5.peg.1990

158. AMP sulfite thioredoxin disulfide oxidoreductaseadenosine 5 phosphosulfate forming, EC 1.8.4.10
   APS + trdrd => AMP + H+ + Sulfite + trdox  (cytosol_0)
   Genes: fig|1736297.5.peg.1992 and fig|1736297.5.peg.1992

159. sulphite reductase, EC 1.8.7.1
   3 H2O + H2S + 3 Oxidizedferredoxin <=> 6 H+ + Sulfite + 3 Reducedferredoxin  (cytosol_0)
   Genes: fig|1736297.5.peg.1995

160. peptide-methionine:thioredoxin-disulfide S-oxidoreductase, EC 1.8.4.12
   H2O + trdox + Peptide-L-methionine <=> trdrd + Peptide-L-methionine (R)-S-oxide  (cytosol_0)
   Genes: fig|1736297.5.peg.1305 or fig|1736297.5.peg.56

161. hydrogen peroxide reductase (thioredoxin), EC 1.11.1.-
   H2O2 + trdrd => 2 H2O + trdox  (cytosol_0)
   Genes: fig|1736297.5.peg.2559 or fig|1736297.5.peg.3380 or fig|1736297.5.peg.236

162. O-Succinylbenzoyl-CoA 1,4-dihydroxy-2-naphthoate-lyase, EC 4.1.3.36
   Succinylbenzoyl-CoA => CoA + 1-4-Dihydroxy-2-naphthoate  (cytosol_0)
   Genes: fig|1736297.5.peg.2159

163. ATP:D-ribose-5-phosphate 1-phosphotransferase, EC 2.7.1.18
   ATP + H+ + ribose-5-phosphate <=> ADP + Ribose 1,5-bisphosphate  (cytosol_0)
   Genes: fig|1736297.5.peg.2642

164. succinate dehyrdogenase
   FADH2 + Ubiquinone-8 => FAD + H+ + Ubiquinol-8  (cytosol_0)
   Genes: fig|1736297.5.peg.582 and fig|1736297.5.peg.581

165. rxn03463, EC 2.4.99.8
   CMP-N-acetylneuraminate + GT1a <=> CMP + H+ + GQ1  (cytosol_0)
   Genes: fig|1736297.5.peg.3915

166. Acylneuraminyl hydrolase, EC 3.2.1.18
   Neu5Ac + GT1b <=> H2O + GQ1  (cytosol_0)
   Genes: fig|1736297.5.peg.1290

167. Lactose galactohydrolase, EC 3.2.1.108, 3.2.1.23
   H2O + LACT <=> D-Glucose + Galactose  (cytosol_0)
   Genes: (fig|1736297.5.peg.2359 or fig|1736297.5.peg.1803 or fig|1736297.5.peg.2999 or fig|1736297.5.peg.2343 or fig|1736297.5.peg.2329 or fig|1736297.5.peg.2064 or fig|1736297.5.peg.3106 or fig|1736297.5.peg.4016 or fig|1736297.5.peg.2199 or fig|1736297.5.peg.2330 or fig|1736297.5.peg.2328 or fig|1736297.5.peg.4019 or fig|1736297.5.peg.4021 or fig|1736297.5.peg.1780) or (fig|1736297.5.peg.1780 or fig|1736297.5.peg.4021 or fig|1736297.5.peg.4019 or fig|1736297.5.peg.3106 or fig|1736297.5.peg.2330 or fig|1736297.5.peg.2328 or fig|1736297.5.peg.4016 or fig|1736297.5.peg.2199 or fig|1736297.5.peg.2343 or fig|1736297.5.peg.2999 or fig|1736297.5.peg.1803 or fig|1736297.5.peg.2064 or fig|1736297.5.peg.2329 or fig|1736297.5.peg.2359)

168. D glucose aldose ketose isomerase, EC 5.3.1.5
   D-Glucose <=> D-Fructose  (cytosol_0)
   Genes: fig|1736297.5.peg.3125 or fig|1736297.5.peg.713

169. ATP:D-fructose 6-phosphotransferase, EC 2.7.1.1, 2.7.1.4
   ATP + D-Fructose <=> ADP + H+ + D-fructose-6-phosphate  (cytosol_0)
   Genes: fig|1736297.5.peg.3757 or fig|1736297.5.peg.3341

170. ITP:D-fructose-6-phosphate 1-phosphotransferase, EC 2.7.1.11
   ITP + D-fructose-6-phosphate <=> H+ + IDP + D-fructose-1,6-bisphosphate  (cytosol_0)
   Genes: fig|1736297.5.peg.3845

171. UTP:D-fructose-6-phosphate 1-phosphotransferase, EC 2.7.1.11
   UTP + D-fructose-6-phosphate <=> UDP + H+ + D-fructose-1,6-bisphosphate  (cytosol_0)
   Genes: fig|1736297.5.peg.3845

172. ADP:D-fructose-6-phosphate 1-phosphotransferase, EC 2.7.1.146
   ADP + D-fructose-6-phosphate <=> AMP + 2 H+ + D-fructose-1,6-bisphosphate  (cytosol_0)
   Genes: fig|1736297.5.peg.3248

173. CTP:D-fructose-6-phosphate 1-phosphotransferase, EC 2.7.1.11
   CTP + D-fructose-6-phosphate <=> H+ + CDP + D-fructose-1,6-bisphosphate  (cytosol_0)
   Genes: fig|1736297.5.peg.3845

174. D mannose 6 phosphate aldose ketose isomerase, EC 5.3.1.8
   D-mannose-6-phosphate <=> D-fructose-6-phosphate  (cytosol_0)
   Genes: (fig|1736297.5.peg.1264 or fig|1736297.5.peg.664) or fig|1736297.5.peg.3004

175. D glucose 6 phosphate aldose ketose isomerase, EC 5.3.1.9
   D-glucose-6-phosphate <=> D-fructose-6-phosphate  (cytosol_0)
   Genes: fig|1736297.5.peg.713

176. coreBiomass
   1.8225 NADPH + 0.8977 D-Erythrose4-phosphate + 0.5191 Phosphoenolpyruvate + 3.547 NAD + 41.257 H2O + 3.7478 Acetyl-CoA + 41.257 ATP + 2.8328 Pyruvate + 1.496 3-Phosphoglycerate + 1.7867 Oxaloacetate + 0.0709 D-fructose-6-phosphate + 0.8977 ribose-5-phosphate + 0.129 Glyceraldehyde3-phosphate + 1.0789 2-Oxoglutarate + 0.205 D-glucose-6-phosphate => 3.547 NADH + 1.8225 NADP + 41.257 ADP + 3.7478 CoA + 41.257 Phosphate + 46.6265 H+ + Biomass  (cytosol_0)

177. beta-glucosidase (methyl-alpha-D-glucoside), EC 3.2.1.21
   H2O + alpha-Methyl-D-glucoside <=> D-Glucose + Methanol  (cytosol_0)
   Genes: fig|1736297.5.peg.1290

178. beta-glucosidase, EC 3.2.1.21
   H2O + beta-Methylglucoside <=> D-Glucose + Methanol  (cytosol_0)
   Genes: fig|1736297.5.peg.1290

179. Cyanoglycoside glucohydrolase, EC 3.2.1.21
   H2O + Cyanoglycoside <=> D-Glucose + Cyanohydrin  (cytosol_0)
   Genes: fig|1736297.5.peg.374

180. Amylomaltase (maltohexaose), EC 2.4.1.25
   Maltose + Maltohexaose <=> D-Glucose + Maltoheptaose  (cytosol_0)
   Genes: fig|1736297.5.peg.2195

181. methanol hydrogen peroxide oxidoreductase, EC 1.11.1.21, 1.11.1.6, 1.11.1.7
   H2O2 + Methanol <=> 2 H2O + Formaldehyde  (cytosol_0)
   Genes: (fig|1736297.5.peg.2014 or fig|1736297.5.peg.1248 or fig|1736297.5.peg.3041) or fig|1736297.5.peg.1248

182. formaldehyde:NAD+ oxidoreductase (mycothiol-formylating), EC 1.2.1.-, 1.2.1.66
   NAD + Formaldehyde + Mycothiol <=> NADH + H+ + S-Formylmycothiol  (cytosol_0)
   Genes: fig|1736297.5.peg.1325

183. 2 dehydropantoate formaldehyde lyase 3 methyl 2 oxobutanoate forming, EC 2.1.2.11, 4.1.2.12
   2-Dehydropantoate <=> Formaldehyde + 3-Methyl-2-oxobutanoate  (cytosol_0)
   Genes: fig|1736297.5.peg.2633

184. Gal beta1 3GalNAc beta1 4Gal beta1 4Glc beta1 1Cer galactohydrolase, EC 3.2.1.23
   H2O + GA1 <=> Galactose + GA2  (cytosol_0)
   Genes: fig|1736297.5.peg.4019 or fig|1736297.5.peg.4021 or fig|1736297.5.peg.1780 or fig|1736297.5.peg.2199 or fig|1736297.5.peg.4016 or fig|1736297.5.peg.2328 or fig|1736297.5.peg.2330 or fig|1736297.5.peg.3106 or fig|1736297.5.peg.2329 or fig|1736297.5.peg.2064 or fig|1736297.5.peg.1803 or fig|1736297.5.peg.2999 or fig|1736297.5.peg.2343 or fig|1736297.5.peg.2359

185. rxn06752, EC 3.2.1.18
   H2O + GM2 <=> Neu5Ac + GA2  (cytosol_0)
   Genes: fig|1736297.5.peg.1290

186. rxn06394, EC 3.2.1.18
   Neu5Ac + LacCer <=> H2O + GM3  (cytosol_0)
   Genes: fig|1736297.5.peg.1290

187. rxn03467, EC 3.2.1.18
   H2O + GT1b <=> Neu5Ac + GD1b  (cytosol_0)
   Genes: fig|1736297.5.peg.1290

188. rxn06760, EC 3.2.1.18
   Neu5Ac + GM1 <=> H2O + GD1a  (cytosol_0)
   Genes: fig|1736297.5.peg.1290

189. rxn03185, EC 2.4.99.8
   CMP-N-acetylneuraminate + GD1a <=> CMP + H+ + GT1b  (cytosol_0)
   Genes: fig|1736297.5.peg.3915

190. rxn06759, EC 2.4.99.8
   CMP-N-acetylneuraminate + GM1 <=> CMP + H+ + GD1b  (cytosol_0)
   Genes: fig|1736297.5.peg.3915

191. ATP:nucleoside-phosphate phosphotransferase, EC 2.7.4.4
   ATP + Nucleoside phosphate <=> ADP + NDP  (cytosol_0)
   Genes: fig|1736297.5.peg.685

192. L-Serine hydro-lyase (adding homocysteine), EC 4.2.1.22
   L-Serine + Homocysteine <=> H2O + Cystathionine  (cytosol_0)
   Genes: fig|1736297.5.peg.1946 or fig|1736297.5.peg.1946

193. diacylglycerol kinase (n-C14:1), EC 2.7.1.107
   ATP + 1,2-Diacyl-sn-glycerol ditetradec-7-enoyl <=> ADP + 1,2-ditetradec-7-enoyl-sn-glycerol 3-phosphate  (cytosol_0)
   Genes: fig|1736297.5.peg.3901

194. CDP-diacylglycerol synthetase (n-C14:1), EC 2.7.7.41
   CTP + 1,2-ditetradec-7-enoyl-sn-glycerol 3-phosphate <=> PPi + H+ + CDP-1,2-ditetradec-7-enoylglycerol  (cytosol_0)
   Genes: fig|1736297.5.peg.201

195. Phosphatidylserine syntase (n-C14:1), EC 2.7.8.8
   L-Serine + CDP-1,2-ditetradec-7-enoylglycerol => CMP + 2 H+ + phosphatidylserine ditetradec-7-enoyl  (cytosol_0)
   Genes: fig|1736297.5.peg.1935

196. Phosphatidylserine decarboxylase (n-C14:1), EC 4.1.1.65
   2 H+ + phosphatidylserine ditetradec-7-enoyl <=> CO2 + phosphatidylethanolamine ditetradec-7-enoyl  (cytosol_0)
   Genes: fig|1736297.5.peg.173

197. alpha amino acid NAD plus oxidoreductase deaminating, EC 1.4.1.1, 1.4.1.10, 1.4.1.12
   H2O + NAD + alpha-Amino acid <=> NADH + NH3 + 2-Oxo acid  (cytosol_0)
   Genes: fig|1736297.5.peg.2185

198. L-amino-aicd:NAD+ oxidoreductase (deaminating), EC 1.4.1.5
   H2O + NAD + L-Amino acid <=> NADH + NH3 + 2-Oxo acid  (cytosol_0)
   Genes: fig|1736297.5.peg.2185

199. alpha amino acid NADP plus oxidoreductase deaminating, EC 1.4.1.1, 1.4.1.10, 1.4.1.12
   H2O + NADP + alpha-Amino acid <=> NADPH + NH3 + 2-Oxo acid  (cytosol_0)
   Genes: fig|1736297.5.peg.2185

200. Glycerophosphodiester phosphodiesterase (Glycerophosphoglycerol), EC 3.1.4.46
   H2O + Glycerophosphoglycerol => H+ + Glycerol-3-phosphate + Glycerol  (cytosol_0)
   Genes: fig|1736297.5.peg.3736 or fig|1736297.5.peg.2532 or fig|1736297.5.peg.836 or fig|1736297.5.peg.3633 or fig|1736297.5.peg.2243 or fig|1736297.5.peg.225

201. glycerol-3-phosphate acyltransferase (C18:0), EC 2.3.1.15
   H+ + Glycerol-3-phosphate + Octadecanoyl-ACP => ACP + 1-octadecanoyl-sn-glycerol 3-phosphate  (cytosol_0)
   Genes: fig|1736297.5.peg.3372 and fig|1736297.5.peg.1493

202. 1-octadecanoyl-sn-glycerol 3-phosphate O-acyltransferase (n-C18:0), EC 2.3.1.51
   2 H+ + Octadecanoyl-ACP + 1-octadecanoyl-sn-glycerol 3-phosphate => ACP + 1,2-dioctadecanoyl-sn-glycerol 3-phosphate  (cytosol_0)
   Genes: fig|1736297.5.peg.3843 or fig|1736297.5.peg.598

203. sn-glycerol 3-phosphate:ubiquinone oxidoreductase, EC 1.1.5.3
   Glycerol-3-phosphate + Q <=> Glycerone-phosphate + QH2  (cytosol_0)
   Genes: fig|1736297.5.peg.3566

204. sn-glycerol 3-phosphate:quinone oxidoreductase, EC 1.1.5.3
   Glycerol-3-phosphate + Chinone <=> Glycerone-phosphate + Quinol  (cytosol_0)
   Genes: fig|1736297.5.peg.3566

205. Glycerone phosphate phosphohydrolase (alkaline optimum), EC 3.1.3.1, 3.1.3.2
   H2O + Glycerone-phosphate => Phosphate + Glycerone  (cytosol_0)
   Genes: fig|1736297.5.peg.3270 or fig|1736297.5.peg.3729 or fig|1736297.5.peg.3731 or fig|1736297.5.peg.1520

206. glycerol-3-phosphate acyltransferase (C14:0), EC 2.3.1.15
   Glycerol-3-phosphate + Myristoyl-ACP => ACP + 1-tetradecanoyl-sn-glycerol 3-phosphate  (cytosol_0)
   Genes: fig|1736297.5.peg.3372 and fig|1736297.5.peg.1493

207. glycerol-3-phosphate acyltransferase (C18:1), EC 2.3.1.15
   2 H+ + Glycerol-3-phosphate + Octadecenoyl-ACP => ACP + 1-octadec-11-enoyl-sn-glycerol 3-phosphate  (cytosol_0)
   Genes: fig|1736297.5.peg.1493 and fig|1736297.5.peg.3372

208. 1-octadec-7-enoyl-sn-glycerol 3-phosphate O-acyltransferase (n-C18:1), EC 2.3.1.51
   H+ + Octadecenoyl-ACP + 1-octadec-11-enoyl-sn-glycerol 3-phosphate => ACP + 1,2-dioctadec-11-enoyl-sn-glycerol 3-phosphate  (cytosol_0)
   Genes: fig|1736297.5.peg.3843 or fig|1736297.5.peg.598

209. diacylglycerol kinase (n-C18:1), EC 2.7.1.107
   ATP + 1,2-Diacyl-sn-glycerol dioctadec-11-enoyl <=> ADP + 1,2-dioctadec-11-enoyl-sn-glycerol 3-phosphate  (cytosol_0)
   Genes: fig|1736297.5.peg.3901

210. CDP-diacylglycerol synthetase (n-C18:1), EC 2.7.7.41
   CTP + 1,2-dioctadec-11-enoyl-sn-glycerol 3-phosphate <=> PPi + H+ + CDP-1,2-dioctadec-11-enoylglycerol  (cytosol_0)
   Genes: fig|1736297.5.peg.201

211. Phosphatidylserine syntase (n-C18:1), EC 2.7.8.8
   L-Serine + CDP-1,2-dioctadec-11-enoylglycerol => CMP + 2 H+ + phosphatidylserine dioctadec-11-enoyl  (cytosol_0)
   Genes: fig|1736297.5.peg.1935

212. Phosphatidylserine decarboxylase (n-C18:1), EC 4.1.1.65
   2 H+ + phosphatidylserine dioctadec-11-enoyl <=> CO2 + phosphatidylethanolamine dioctadec-11-enoyl  (cytosol_0)
   Genes: fig|1736297.5.peg.173

213. glycerol-3-phosphate acyltransferase (C14:1), EC 2.3.1.15
   2 H+ + Glycerol-3-phosphate + Tetradecenoyl-ACP => ACP + 1-tetradec-7-enoyl-sn-glycerol 3-phosphate  (cytosol_0)
   Genes: fig|1736297.5.peg.1493 and fig|1736297.5.peg.3372

214. 1-tetradec-7-enoyl-sn-glycerol 3-phosphate O-acyltransferase (n-C14:1), EC 2.3.1.51
   H+ + Tetradecenoyl-ACP + 1-tetradec-7-enoyl-sn-glycerol 3-phosphate => ACP + 1,2-ditetradec-7-enoyl-sn-glycerol 3-phosphate  (cytosol_0)
   Genes: fig|1736297.5.peg.3843 or fig|1736297.5.peg.598

215. glycerol 3 phosphate acyl coa acyltransferase 16 0, EC 2.3.1.15
   H+ + Glycerol-3-phosphate + Palmitoyl-CoA => CoA + 1-hexadecanoyl-sn-glycerol 3-phosphate  (cytosol_0)
   Genes: fig|1736297.5.peg.1493 and fig|1736297.5.peg.3372

216. 1-hexadecanoyl-sn-glycerol 3-phosphate O-acyltransferase (n-C16:0), EC 2.3.1.51
   H+ + Palmitoyl-ACP + 1-hexadecanoyl-sn-glycerol 3-phosphate => ACP + 1,2-dihexadecanoyl-sn-glycerol 3-phosphate  (cytosol_0)
   Genes: fig|1736297.5.peg.598 or fig|1736297.5.peg.3843

217. diacylglycerol kinase (n-C16:0), EC 2.7.1.107
   ATP + 1,2-Diacyl-sn-glycerol dihexadecanoyl <=> ADP + 1,2-dihexadecanoyl-sn-glycerol 3-phosphate  (cytosol_0)
   Genes: fig|1736297.5.peg.3901

218. CDP-diacylglycerol synthetase (n-C16:0), EC 2.7.7.41
   CTP + 1,2-dihexadecanoyl-sn-glycerol 3-phosphate <=> PPi + H+ + CDP-1,2-dihexadecanoylglycerol  (cytosol_0)
   Genes: fig|1736297.5.peg.201

219. Phosphatidylserine syntase (n-C16:0), EC 2.7.8.8
   L-Serine + CDP-1,2-dihexadecanoylglycerol => CMP + 2 H+ + phosphatidylserine dihexadecanoyl  (cytosol_0)
   Genes: fig|1736297.5.peg.1935

220. Phosphatidylserine decarboxylase (n-C16:0), EC 4.1.1.65
   2 H+ + phosphatidylserine dihexadecanoyl <=> CO2 + phosphatidylethanolamine dihexadecanoyl  (cytosol_0)
   Genes: fig|1736297.5.peg.173

221. palmitoyl-1-acylglycerol-3-phosphate O-acyltransferase, EC 2.3.1.51
   Palmitoyl-CoA + 1-hexadecanoyl-sn-glycerol 3-phosphate => CoA + 1,2-dihexadecanoyl-sn-glycerol 3-phosphate  (cytosol_0)
   Genes: fig|1736297.5.peg.3843 or fig|1736297.5.peg.598

222. glycerol-3-phosphate acyltransferase (C16:1), EC 2.3.1.15
   2 H+ + Glycerol-3-phosphate + Hexadecenoyl-ACP => ACP + 1-hexadec-9-enoyl-sn-glycerol 3-phosphate  (cytosol_0)
   Genes: fig|1736297.5.peg.3372 and fig|1736297.5.peg.1493

223. 1-hexadec-7-enoyl-sn-glycerol 3-phosphate O-acyltransferase (n-C16:1), EC 2.3.1.51
   H+ + Hexadecenoyl-ACP + 1-hexadec-9-enoyl-sn-glycerol 3-phosphate => ACP + 1,2-dihexadec-9-enoyl-sn-glycerol 3-phosphate  (cytosol_0)
   Genes: fig|1736297.5.peg.3843 or fig|1736297.5.peg.598

224. CDP-diacylglycerol synthetase (n-C16:1), EC 2.7.7.41
   CTP + 1,2-dihexadec-9-enoyl-sn-glycerol 3-phosphate <=> PPi + H+ + CDP-1,2-dihexadec-9-enoylglycerol  (cytosol_0)
   Genes: fig|1736297.5.peg.201

225. Phosphatidylserine syntase (n-C16:1), EC 2.7.8.8
   L-Serine + CDP-1,2-dihexadec-9-enoylglycerol => CMP + 2 H+ + phosphatidylserine dihexadec-9-enoyl  (cytosol_0)
   Genes: fig|1736297.5.peg.1935

226. Phosphatidylserine decarboxylase (n-C16:1), EC 4.1.1.65
   2 H+ + phosphatidylserine dihexadec-9-enoyl <=> CO2 + phosphatidylethanolamine dihexadec-9enoyl  (cytosol_0)
   Genes: fig|1736297.5.peg.173

227. diacylglycerol kinase (n-C16:1), EC 2.7.1.107
   ATP + 1,2-Diacyl-sn-glycerol dihexadec-9-enoyl <=> ADP + 1,2-dihexadec-9-enoyl-sn-glycerol 3-phosphate  (cytosol_0)
   Genes: fig|1736297.5.peg.3901

228. glycerol-3-phosphate acyltransferase (C16:0), EC 2.3.1.15
   2 H+ + Glycerol-3-phosphate + Palmitoyl-ACP => ACP + 1-hexadecanoyl-sn-glycerol 3-phosphate  (cytosol_0)
   Genes: fig|1736297.5.peg.3372 and fig|1736297.5.peg.1493

229. 2C methyl D erythritol 2 4 cyclodiphosphate dehydratase
   NADH + H+ + 2-C-methyl-D-erythritol2-4-cyclodiphosphate => H2O + NAD + 1-Hydroxy-2-methyl-2-butenyl 4-diphosphate  (cytosol_0)
   Genes: fig|1736297.5.peg.1186

230. rxn02687, EC 1.1.1.379, 1.2.1.-
   NAD + (R)-Mandelate <=> NADH + H+ + Benzoylformate  (cytosol_0)
   Genes: fig|1736297.5.peg.1325

231. 4-methyl-pentanoyl-ACP:malonyl-[acyl-carrier-protein] C-acyltransferase (decarboxylating), EC 2.3.1.0
   Malonyl-acyl-carrierprotein- + 4-methyl-pentanoyl-ACP => CO2 + ACP + 6-methyl-3-oxo-heptanoyl-ACP  (cytosol_0)
   Genes: (fig|1736297.5.peg.189 or fig|1736297.5.peg.1659 or fig|1736297.5.peg.3371 or fig|1736297.5.peg.3382) and (fig|1736297.5.peg.689 or fig|1736297.5.peg.3608)